Phospholipase D signaling pathway - Mesocricetus auratus (golden hamster)
KEGG pathway maua04072
Organism: Mesocricetus auratus (golden hamster) (Eukaryotes > Animals > Mammals > Rodents)
The steps and any description are KEGG's general ones. This genome's genes are matched to them by orthology.
Class: Environmental Information Processing > Signal transduction

Phospholipase D (PLD) is an essential enzyme responsible for the production of the lipid second messenger phosphatidic acid (PA), which is involved in fundamental cellular processes, including membrane trafficking, actin cytoskeleton remodeling, cell proliferation and cell survival. PLD activity can be stimulated by a large number of cell surface receptors and is elaborately regulated by intracellular factors, including protein kinase C isoforms, small GTPases of the ARF, Rho and Ras families and the phosphoinositide, phosphatidylinositol 4,5-bisphosphate (PIP2). The PLD-produced PA activates signaling proteins and acts as a node within the membrane to which signaling proteins translocate. Several signaling proteins, including Raf-1 and mTOR, directly bind PA to mediate translocation or activation, respectively.

[Interactions and regulation (reference wiring, genes placed by orthology)]
- Egf activates Egfr group (Egfr, Pdgfra, Pdgfrb, Kit, Insr, 101833265 [KIT], 121134754 [INSR]).
- Egfr group activates Grb2, Shc1 group (Shc1, Shc2, Shc3, Shc4), Gab1/Gab2/101838987 [GAB2], Ptpn11 and Pik3cb group (Pik3cb, Pik3cd, Pik3ca, Pik3r2, Pik3r1, 101831400 [PIK3R1_2_3]).
- Shc1 group activates Sos2/Sos1.
- Sos2/Sos1 activates Hras group (Hras, Kras, Nras, Mras, Rras, Rras2, 121137054 [NRAS]).
- Hras group activates Ralgds.
- Ralgds activates Rala/Ralb.
- Rala/Ralb activates Pld1/Pld2.
- Pld1/Pld2 activates Phosphatidate.
- Phosphatidate activates Mtor, Sphk1/Sphk2, Raf1 and Pip5k1b/Pip5k1c/Pip5k1a.
- Raf1 activates Map2k1/Map2k2 by phosphorylation.
- Map2k1/Map2k2 activates Mapk1/Mapk3 by phosphorylation.
- Sphk1/Sphk2 activates Sphingosine 1-phosphate.
- Pip5k1b/Pip5k1c/Pip5k1a activates 1-Phosphatidyl-D-myo-inositol 4,5-bisphosphate.
- 1-Phosphatidyl-D-myo-inositol 4,5-bisphosphate activates Pld1/Pld2.
- Grb2 activates Sos2/Sos1.
- Ptpn11 activates Sos2/Sos1.
- Gab1/Gab2/101838987 [GAB2] activates Sos2/Sos1.
- Pik3cb group activates Phosphatidylinositol-3,4,5-trisphosphate.
- Phosphatidylinositol-3,4,5-trisphosphate activates Akt1/Akt3/Akt2, Arf1 group (Arf1, Arf6, 101830505 [ARF1_2], 101830717 [ARF6]) and Rhoa/101833518 [RHOA].
- Akt1/Akt3/Akt2 inhibits Tsc1/Tsc2 by phosphorylation.
- Tsc1/Tsc2 inhibits Rheb.
- Rheb activates Mtor.
- Rhoa/101833518 [RHOA] activates Pld1/Pld2.
- Arf1 group activates Pld1/Pld2.
- Pdgfa group (Pdgfa, Pdgfb, Pdgfc, Pdgfd) activates Egfr group.
- Kitlg activates Egfr group.
- Ins activates Egfr group.
- Plcg1/Plcg2 activates D-myo-Inositol 1,4,5-trisphosphate and Diacylglycerol.
- Diacylglycerol activates Prkca.
- Prkca activates Pld1/Pld2.
- F2 activates Agtr1 group (Agtr1, F2r, Grm1, Grm2, Grm3, Grm4, Grm5, Grm6, Grm7, Grm8, Avpr1a, Avpr1b, Avpr2, Lpar1, Lpar2, Lpar3, Lpar4, Lpar5, Lpar6, Ptgfr, Cxcr2, 101840244 [AGTR1], 101823543 [CXCR1]).
- Agtr1 group indirectly activates Plcb1 group (Plcb1, Plcb3, Plcb4, Plcb2).
- Agtr1 group activates Gna12, Gna13 and Gnas/101834284 [GNAS].
- Gna12 activates Ptk2b.
- Ptk2b activates Rhoa/101833518 [RHOA].
- Plcb1 group activates Diacylglycerol.
- Gnas/101834284 [GNAS] activates Adcy1 group (Adcy1, Adcy2, Adcy3, Adcy4, Adcy5, Adcy6, Adcy7, Adcy8, Adcy9).
- Adcy1 group activates 3',5'-Cyclic AMP.
- 3',5'-Cyclic AMP activates Rapgef3/Rapgef4.
- Rapgef3/Rapgef4 activates Rras/Rras2.
- Rras/Rras2 activates Pld1/Pld2.
- Gna13 activates Pik3cg/Pik3r6/Pik3r5.
- Pik3cg/Pik3r6/Pik3r5 activates Phosphatidylinositol-3,4,5-trisphosphate.
- Phosphatidylinositol-3,4,5-trisphosphate activates Cyth4 group (Cyth4, Cyth1, Cyth2, Cyth3).
- Cyth4 group activates Arf1/101830505 [ARF1_2].
- Arf1/101830505 [ARF1_2] activates Pld1/Pld2.
- Agt activates Agtr1 group.
- Fcer1a/Ms4a2/Fcer1g activates Fyn and Syk.
- Fyn activates Gab2/101838987 [GAB2] by phosphorylation.
- Gab2/101838987 [GAB2] activates Pik3cb group.
- Syk activates Gab2/101838987 [GAB2] by phosphorylation.
- Avp activates Agtr1 group.
- Prostaglandin F2alpha activates Agtr1 group.
- 1-Acyl-sn-glycerol 3-phosphate activates Agtr1 group.
- L-Glutamate activates Agtr1 group.

[Genes]
- Pip5k1b (101829744): phosphatidylinositol 4-phosphate 5-kinase type-1 beta isoform X1 [K00889; EC 2.7.1.68]
- Pip5k1c (101836144): phosphatidylinositol 4-phosphate 5-kinase type-1 gamma isoform X1 [K00889; EC 2.7.1.68]
- Pip5k1a (106022343): phosphatidylinositol 4-phosphate 5-kinase type-1 alpha isoform X1 [K00889; EC 2.7.1.68]
- Dgkk (101822798): diacylglycerol kinase kappa [K00901; EC 2.7.1.107]
- Dgkb (101826461): diacylglycerol kinase beta isoform X2 [K00901; EC 2.7.1.107]
- Dgki (101826475): diacylglycerol kinase iota isoform X8 [K00901; EC 2.7.1.107]
- Dgkh (101826614): diacylglycerol kinase eta isoform X2 [K00901; EC 2.7.1.107]
- Dgka (101828389): diacylglycerol kinase alpha isoform X1 [K00901; EC 2.7.1.107]
- Dgkd (101829916): diacylglycerol kinase delta isoform X1 [K00901; EC 2.7.1.107]
- Dgkg (101830429): diacylglycerol kinase gamma isoform X1 [K00901; EC 2.7.1.107]
- Dgkq (101830711): diacylglycerol kinase theta isoform X2 [K00901; EC 2.7.1.107]
- Dgke (101834289): diacylglycerol kinase epsilon [K00901; EC 2.7.1.107]
- Dgkz (101838014): diacylglycerol kinase zeta isoform X3 [K00901; EC 2.7.1.107]
- Pik3cb (101823280): phosphatidylinositol 4,5-bisphosphate 3-kinase catalytic subunit beta isoform [K00922; EC 2.7.1.153]
- Pik3cd (101828739): phosphatidylinositol 4,5-bisphosphate 3-kinase catalytic subunit delta isoform isoform X4 [K00922; EC 2.7.1.153]
- Pik3ca (101843471): phosphatidylinositol 4,5-bisphosphate 3-kinase catalytic subunit alpha isoform [K00922; EC 2.7.1.153]
- Plpp1 (101843010): phospholipid phosphatase 1 isoform X1 [K01080; EC 3.1.3.4, 3.1.3.113, 3.1.3.114, 3.1.3.115]
- Plpp3 (101844552): phospholipid phosphatase 3 [K01080; EC 3.1.3.4, 3.1.3.113, 3.1.3.114, 3.1.3.115]
- Plpp2 (101844957): phospholipid phosphatase 2 [K01080; EC 3.1.3.4, 3.1.3.113, 3.1.3.114, 3.1.3.115]
- Pld1 (101827579): phospholipase D1 isoform X1 [K01115; EC 3.1.4.4]
- Pld2 (101842050): phospholipase D2 [K01115; EC 3.1.4.4]
- Plcg1 (101824564): LOW QUALITY PROTEIN: 1-phosphatidylinositol 4,5-bisphosphate phosphodiesterase gamma-1 [K01116; EC 3.1.4.11]
- F2 (101841138): prothrombin isoform X2 [K01313; EC 3.4.21.5]
- Dnm3 (101822471): dynamin-3 isoform X7 [K01528; EC 3.6.5.5]
- Dnm1 (101831825): dynamin-1 isoform X1 [K01528; EC 3.6.5.5]
- Pik3r2 (101829045): phosphatidylinositol 3-kinase regulatory subunit beta isoform X2 [K02649]
- 101831400: phosphatidylinositol 3-kinase regulatory subunit gamma isoform X1 [K02649]
- Pik3r1 (101835039): phosphatidylinositol 3-kinase regulatory subunit alpha isoform X1 [K02649]
- Prkca (101837515): protein kinase C alpha type isoform X1 [K02677; EC 2.7.11.13]
- Hras (101838968): GTPase HRas isoform X1 [K02833]
- Sos2 (101840462): LOW QUALITY PROTEIN: son of sevenless homolog 2 [K03099]
- Sos1 (101842876): son of sevenless homolog 1 [K03099]
- F2r (101844170): proteinase-activated receptor 1 [K03914]
- Agtr1 (101834569): type-1 angiotensin II receptor [K04166]
- 101840244: type-1A angiotensin II receptor [K04166]
- 101823543: C-X-C chemokine receptor type 1 [K04175]
- Avpr1a (121143268): vasopressin V1a receptor [K04226]
- Avpr1b (101837620): vasopressin V1b receptor [K04227]
- Avpr2 (101832425): arginine vasopressin receptor 2 [K04228]
- Ptgfr (101834313): prostaglandin F2-alpha receptor [K04262]
- Lpar6 (101834976): lysophosphatidic acid receptor 6 [K04273]
- Lpar4 (101825707): lysophosphatidic acid receptor 4 [K04275]
- Lpar1 (101842657): lysophosphatidic acid receptor 1 [K04289]
- Lpar2 (101839251): lysophosphatidic acid receptor 2 [K04291]
- Lpar3 (121142297): LOW QUALITY PROTEIN: lysophosphatidic acid receptor 3 [K04294]
- Gna12 (101824460): guanine nucleotide-binding protein subunit alpha-12 [K04346]
- Rapgef4 (101839349): rap guanine nucleotide exchange factor 4 isoform X4 [K04351]
- Egf (101830366): pro-epidermal growth factor [K04357]
- Pdgfa (101832477): platelet-derived growth factor subunit A isoform X2 [K04359]
- Egfr (101838749): epidermal growth factor receptor isoform X2 [K04361; EC 2.7.10.1]
- Pdgfra (101822506): platelet-derived growth factor receptor alpha isoform X2 [K04363; EC 2.7.10.1]
- Grb2 (101842418): growth factor receptor-bound protein 2 [K04364]
- Raf1 (101843997): RAF proto-oncogene serine/threonine-protein kinase isoform X2 [K04366; EC 2.7.11.1]
- Map2k1 (101831139): dual specificity mitogen-activated protein kinase kinase 1 isoform X1 [K04368; EC 2.7.12.2]
- Map2k2 (101822879): dual specificity mitogen-activated protein kinase kinase 2 isoform X1 [K04369; EC 2.7.12.2]
- Mapk1 (101825943): mitogen-activated protein kinase 1 [K04371; EC 2.7.11.24]
- Mapk3 (101841668): LOW QUALITY PROTEIN: mitogen-activated protein kinase 3 [K04371; EC 2.7.11.24]
- Akt1 (101825464): RAC-alpha serine/threonine-protein kinase [K04456; EC 2.7.11.1]
- Akt3 (101840296): RAC-gamma serine/threonine-protein kinase [K04456; EC 2.7.11.1]
- Akt2 (101842312): RAC-beta serine/threonine-protein kinase isoform X1 [K04456; EC 2.7.11.1]
- Rhoa (101831918): transforming protein RhoA [K04513]
- 101833518: transforming protein RhoA-like [K04513]
- Ins (101823595): insulin [K04526]
- 121134754: LOW QUALITY PROTEIN: insulin receptor-like [K04527; EC 2.7.10.1]
- Insr (121136483): insulin receptor [K04527; EC 2.7.10.1]
- Grm1 (101831018): metabotropic glutamate receptor 1 isoform X1 [K04603]
- Grm5 (101840496): metabotropic glutamate receptor 5 isoform X1 [K04604]
- Grm2 (101825670): metabotropic glutamate receptor 2 [K04605]
- Grm3 (101842648): metabotropic glutamate receptor 3 [K04606]
- Grm4 (101839244): metabotropic glutamate receptor 4 [K04607]
- Grm6 (101834544): metabotropic glutamate receptor 6 [K04608]
- Grm7 (101835553): metabotropic glutamate receptor 7 [K04609]
- Grm8 (101822862): metabotropic glutamate receptor 8 [K04610]
- 101834284: neuroendocrine secretory protein 55 [K04632]
- Gnas (101834728): guanine nucleotide-binding protein G(s) subunit alpha [K04632]
- Gna13 (101835577): guanine nucleotide-binding protein subunit alpha-13 [K04639]
- Sphk1 (101822923): sphingosine kinase 1 isoform X2 [K04718; EC 2.7.1.91]
- Sphk2 (101840320): sphingosine kinase 2 [K04718; EC 2.7.1.91]
- Cxcr2 (101823808): C-X-C chemokine receptor type 2 [K05050]
- Pdgfrb (101840188): platelet-derived growth factor receptor beta [K05089; EC 2.7.10.1]
- 101833265: LOW QUALITY PROTEIN: mast/stem cell growth factor receptor Kit-like [K05091; EC 2.7.10.1]
- Kit (101844689): mast/stem cell growth factor receptor Kit isoform X1 [K05091; EC 2.7.10.1]
- Avp (101826695): vasopressin-neurophysin 2-copeptin [K05242]
- Pdgfc (101829713): platelet-derived growth factor C [K05450]
- Pdgfd (101834115): platelet-derived growth factor D isoform X1 [K05450]
- Kitlg (101837932): kit ligand isoform X1 [K05461]
- Fyn (101834635): tyrosine-protein kinase Fyn isoform X2 [K05703; EC 2.7.10.2]
- Syk (101830753): tyrosine-protein kinase SYK isoform X1 [K05855; EC 2.7.10.2]
- Plcb1 (101830949): 1-phosphatidylinositol 4,5-bisphosphate phosphodiesterase beta-1 isoform X1 [K05858; EC 3.1.4.11]
- Plcb3 (101834401): 1-phosphatidylinositol 4,5-bisphosphate phosphodiesterase beta-3 isoform X1 [K05858; EC 3.1.4.11]
- Plcb4 (101834708): 1-phosphatidylinositol 4,5-bisphosphate phosphodiesterase beta-4 isoform X1 [K05858; EC 3.1.4.11]
- Plcb2 (101842030): 1-phosphatidylinositol 4,5-bisphosphate phosphodiesterase beta-2 isoform X1 [K05858; EC 3.1.4.11]
- Plcg2 (101831758): 1-phosphatidylinositol 4,5-bisphosphate phosphodiesterase gamma-2 [K05859; EC 3.1.4.11]
- Ptk2b (101835508): protein-tyrosine kinase 2-beta isoform X1 [K05871; EC 2.7.10.2]
- Shc1 (101841290): SHC-transforming protein 1 isoform X1 [K06279]
- Mtor (101835701): serine/threonine-protein kinase mTOR isoform X1 [K07203; EC 2.7.11.1]
- Tsc1 (101834514): hamartin isoform X3 [K07206]
- Tsc2 (101837089): tuberin isoform X1 [K07207]
- Rheb (110339728): GTP-binding protein Rheb isoform X1 [K07208]
- Ptpn11 (101833009): tyrosine-protein phosphatase non-receptor type 11 isoform X1 [K07293; EC 3.1.3.48]
- Kras (101835944): GTPase KRas isoform X1 [K07827]
- Nras (101841999): GTPase NRas isoform X1 [K07828]
- 121137054: GTPase NRas-like [K07828]
- Rras (101826841): ras-related protein R-Ras [K07829]
- Rras2 (101833340): ras-related protein R-Ras2 [K07830]
- Mras (101824687): ras-related protein M-Ras [K07831]
- Rala (101833843): ras-related protein Ral-A [K07834]
- Ralb (101823011): ras-related protein Ral-B [K07835]
- Arf1 (101825902): ADP-ribosylation factor 1 [K07937]
- 101830505: ADP-ribosylation factor 2 [K07937]
- 101830717: ADP-ribosylation factor 6-like [K07941]
- Arf6 (101837062): ADP-ribosylation factor 6 [K07941]
- Fcer1g (101837124): high affinity immunoglobulin epsilon receptor subunit gamma [K07983]
- Rapgef3 (101828520): rap guanine nucleotide exchange factor 3 isoform X4 [K08014]
- Adcy1 (101822607): adenylate cyclase type 1 [K08041; EC 4.6.1.1]
- Adcy2 (101836580): adenylate cyclase type 2 isoform X2 [K08042; EC 4.6.1.1]
- Adcy3 (101844476): LOW QUALITY PROTEIN: adenylate cyclase type 3 [K08043; EC 4.6.1.1]
- Adcy4 (101841504): adenylate cyclase type 4 [K08044; EC 4.6.1.1]
- Adcy5 (101827234): adenylate cyclase type 5 [K08045; EC 4.6.1.1]
- Adcy6 (101835563): LOW QUALITY PROTEIN: adenylate cyclase type 6 [K08046; EC 4.6.1.1]
- Adcy7 (101839314): adenylate cyclase type 7 isoform X2 [K08047; EC 4.6.1.1]
- Adcy8 (101827170): adenylate cyclase type 8 isoform X1 [K08048; EC 4.6.1.1]
- Adcy9 (101842546): adenylate cyclase type 9 isoform X2 [K08049; EC 4.6.1.1]
- Fcer1a (101842978): high affinity immunoglobulin epsilon receptor subunit alpha [K08089]
- Ms4a2 (101824644): high affinity immunoglobulin epsilon receptor subunit beta [K08090]
- 101838987: GRB2-associated-binding protein 2-like [K08091]
- Gab2 (101843140): GRB2-associated-binding protein 2 [K08091]
- Lpar5 (121136968): lysophosphatidic acid receptor 5 [K08390]
- Ralgds (101833106): ral guanine nucleotide dissociation stimulator [K08732]
- Gab1 (101837885): GRB2-associated-binding protein 1 [K09593]
- Agt (101824386): angiotensinogen [K09821]
- Agpat1 (101832858): 1-acyl-sn-glycerol-3-phosphate acyltransferase alpha [K13509; EC 2.3.1.51]
- Agpat2 (101837369): 1-acyl-sn-glycerol-3-phosphate acyltransferase beta isoform X1 [K13509; EC 2.3.1.51]
- Agpat4 (101825374): 1-acyl-sn-glycerol-3-phosphate acyltransferase delta isoform X1 [K13523; EC 2.3.1.51, 2.3.1.-]
- Agpat3 (101830327): 1-acyl-sn-glycerol-3-phosphate acyltransferase gamma [K13523; EC 2.3.1.51, 2.3.1.-]
- Pla2g4f (101823333): cytosolic phospholipase A2 zeta isoform X1 [K16342; EC 3.1.1.4]
- Pla2g4a (101823470): cytosolic phospholipase A2 [K16342; EC 3.1.1.4]
- Pla2g4e (101823598): cytosolic phospholipase A2 epsilon isoform X1 [K16342; EC 3.1.1.4]
- 101830126: cytosolic phospholipase A2 gamma isoform X1 [K16342; EC 3.1.1.4]
- Pla2g4d (101831898): cytosolic phospholipase A2 delta isoform X1 [K16342; EC 3.1.1.4]
- Pla2g4b (101832415): cytosolic phospholipase A2 beta isoform X2 [K16342; EC 3.1.1.4]
- Pdgfb (101835912): platelet-derived growth factor subunit B isoform X1 [K17386]
- Shc2 (101843435): SHC-transforming protein 2 [K17447]
- Shc3 (101832424): SHC-transforming protein 3 [K17448]
- Shc4 (101841602): SHC-transforming protein 4 [K17449]
- Cyth4 (101825117): cytohesin-4 isoform X1 [K18441]
- Cyth1 (101827044): cytohesin-1 isoform X1 [K18441]
- Cyth2 (101838172): cytohesin-2 isoform X1 [K18441]
- Cyth3 (101840198): cytohesin-3 isoform X1 [K18441]
- Agpat5 (101834926): 1-acyl-sn-glycerol-3-phosphate acyltransferase epsilon isoform X2 [K19007; EC 2.3.1.51]
- Pik3cg (101833768): phosphatidylinositol 4,5-bisphosphate 3-kinase catalytic subunit gamma isoform [K21289; EC 2.7.1.153]
- Pik3r6 (101844531): phosphoinositide 3-kinase regulatory subunit 6 isoform X1 [K21290]
- Pik3r5 (101844631): phosphoinositide 3-kinase regulatory subunit 5 isoform X1 [K21290]
- Dnm2 (101842629): dynamin-2 isoform X1 [K23484; EC 3.6.5.5]
